A KEGG organism pathway
Organism: Peribacillus asahii (Prokaryotes > Bacteria > Bacilli > Peribacillus)
The steps and any description are KEGG's general ones. This genome's genes are matched to them by orthology.

## Reactions
  UDP-glucose <=> UDP-glucuronate. UDP-glucose + H2O + 2 NAD+ <=> UDP-glucuronate + 2 NADH + 2 H+ (R00286, EC 1.1.1.22). Catalysed by UDPglucose 6-dehydrogenase: BAOM_4088.
  D-Glucose 1-phosphate => UDP-glucose. UTP + D-Glucose 1-phosphate <=> Diphosphate + UDP-glucose (R00289, EC 2.7.7.9). Catalysed by UTP--glucose-1-phosphate uridylyltransferase: BAOM_4089.
  2,5-Dioxopentanoate => 2-Oxoglutarate. 2,5-Dioxopentanoate + NAD+ + H2O <=> 2-Oxoglutarate + NADH + H+ (R11768, EC 1.2.1.-). Catalysed by alpha-ketoglutaric semialdehyde dehydrogenase: BAOM_0575.
  D-Ribulose 5-phosphate <=> D-Xylulose 5-phosphate (R01529, EC 5.1.3.1). Catalysed by ribulose-phosphate 3-epimerase: rpe (BAOM_1610).

Name of this pathway: Pentose and glucuronate interconversions - Peribacillus asahii
KEGG pathway pasa00040
Class: Metabolism > Carbohydrate metabolism
